A KEGG organism pathway
Organism: Bacteroides zhangwenhongii (Prokaryotes > Bacteria > Bacteroidota > Bacteroides)
Genes are placed on KEGG's reference pathway by orthology. The organism may not use every step.
Only part of this genome's gene assignments is listed here.

Reactions
- D-Glucose 1-phosphate <=> D-Glucose 6-phosphate (R08639, EC 5.4.2.2). Catalysed by phosphoglucomutase: ACNOHN_11195.
- D-Glucose => D-Glucose 6-phosphate. ATP + D-Glucose <=> ADP + D-Glucose 6-phosphate (R00299, EC 2.7.1.2). Catalysed by glucokinase: ACNOHN_21150.
- Cellobiose => D-Glucose. Cellobiose + H2O <=> 2 D-Glucose (R00306, EC 3.2.1.21). Catalysed by beta-glucosidase: ACNOHN_22360.
- Cellulose => Cellodextrin. Cellulose + H2O <=> Cellulose + Cellodextrin (R11307, EC 3.2.1.4). Catalysed by endoglucanase: ACNOHN_05230, ACNOHN_05240.
- Cellodextrin => Cellobiose + D-Glucose. Cellodextrin + (n-2) H2O <=> (n-2) D-Glucose + Cellobiose (R02887, EC 3.2.1.21). Catalysed by beta-glucosidase: ACNOHN_22360.
- Cellodextrin <=> Cellobiose (R11308, EC 3.2.1.4). Catalysed by endoglucanase: ACNOHN_05230, ACNOHN_05240.
- beta-D-Glucoside => D-Glucose. beta-D-Glucoside + H2O <=> D-Glucose + ROH (R03527, EC 3.2.1.21). Catalysed by beta-glucosidase: ACNOHN_22360.

This pathway is Starch and sucrose metabolism - Bacteroides zhangwenhongii.
KEGG pathway bza00500
Class: Metabolism > Carbohydrate metabolism
